Lysine degradation - Streptococcus parauberis
KEGG pathway stk00310
Organism: Streptococcus parauberis (Prokaryotes > Bacteria > Bacilli > Streptococcus)
Projected from a reference pathway through KEGG orthologs, so not all of it need apply to this organism.
Class: Metabolism > Amino acid metabolism

Reactions:
5-Oxopentanoate <=> Glutarate. 5-Oxopentanoate + NAD+ + H2O <=> Glutarate + NADH + H+ (R02401, EC 1.2.1.20). Catalysed by succinate-semialdehyde dehydrogenase / glutarate-semialdehyde dehydrogenase: STP_0920.
Glutaryl-CoA => Crotonoyl-CoA. Glutaryl-CoA + Electron-transferring flavoprotein <=> Crotonoyl-CoA + Reduced electron-transferring flavoprotein + CO2 (R02488, EC 1.3.8.6). Catalysed by glutaryl-CoA dehydrogenase: STP_1027, STP_1830.
Acetoacetyl-CoA => Acetyl-CoA. 2 Acetyl-CoA <=> CoA + Acetoacetyl-CoA (R00238, EC 2.3.1.9). Catalysed by acetyl-CoA C-acetyltransferase: STP_0469, thlA (STP_1829).
Enzyme N6-(dihydrolipoyl)lysine => Enzyme N6-(lipoyl)lysine. Enzyme N6-(dihydrolipoyl)lysine + NAD+ <=> Enzyme N6-(lipoyl)lysine + NADH + H+ (R07618, EC 1.8.1.4). Catalysed by dihydrolipoyl dehydrogenase: STP_0765, acoL (STP_0951).

Compounds on the reference map, across all species:
Acetyl-CoA; 2-Oxoglutarate; Glycine; Succinate; L-Lysine; Thiamin diphosphate; Butanoyl-CoA; Acetoacetate; 2-Oxoadipate; Acetoacetyl-CoA; L-Pipecolate; 5-Aminopentanoate; N6-(L-1,3-Dicarboxypropyl)-L-lysine; (S)-2,3,4,5-Tetrahydropyridine-2-carboxylate; Carnitine; Glutarate; Glutaryl-CoA; D-Lysine; Crotonoyl-CoA; L-2-Aminoadipate; 5-Aminopentanamide; (R)-2-Hydroxyglutarate; (3S)-3,6-Diaminohexanoate; (S)-3-Hydroxybutanoyl-CoA; 4-Trimethylammoniobutanal; 4-Trimethylammoniobutanoate; (3S,5S)-3,5-Diaminohexanoate; Procollagen 5-hydroxy-L-lysine; (3S)-3-Hydroxy-N6,N6,N6-trimethyl-L-lysine; Cadaverine; Protein lysine; N6-Acetyl-L-lysine; 5-Acetamidopentanoate; (S)-2-Hydroxyglutarate; 6-Amino-2-oxohexanoate; 5-Oxopentanoate; 5-Phosphooxy-L-lysine; (S)-5-Amino-3-oxohexanoic acid; N6,N6,N6-Trimethyl-L-lysine; D-Lysopine; L-2-Aminoadipate 6-semialdehyde; Delta1-Piperideine-2-carboxylate; 5-(D-Galactosyloxy)-L-lysine-procollagen; (2R,5S)-2,5-Diaminohexanoate; L-3-Aminobutyryl-CoA; Protein N6-methyl-L-lysine; Protein N6,N6-dimethyl-L-lysine; Protein N6,N6,N6-trimethyl-L-lysine; 6-Acetamido-2-oxohexanoate; 2-Amino-5-oxohexanoate; [Dihydrolipoyllysine-residue succinyltransferase] S-glutaryldihydrolipoyllysine; 5-Aminopentanal; Enzyme N6-(lipoyl)lysine; Enzyme N6-(dihydrolipoyl)lysine; L-Hydroxylysine; 4-Carboxy-1-hydroxybutyryl-ThPP

Related pathways:
Citrate cycle (TCA cycle); Lysine biosynthesis; Biotin metabolism
